L-phenylalanine degradation in Flavobacterium agri

Class: Amino-acid degradation. Proteins placed by automatic annotation (unreviewed entries).

Other members. Genes: fahA (HZF10_02480, A0A7Y8XZV1)
